A KEGG organism pathway
Organism: Luteibacter aegosomatis (Prokaryotes > Bacteria > other Gammaproteobacteria > Luteibacter)
Projected from a reference pathway through KEGG orthologs, so not all of it need apply to this organism.
Only part of this genome's gene assignments is listed here.

[Reactions]
  D-Mannose 6-phosphate <=> D-Mannose 1-phosphate (R01818, EC 5.4.2.8). Catalysed by phosphomannomutase / phosphoglucomutase: L2Y94_03960, L2Y94_20105.
  D-Glyceraldehyde 3-phosphate <=> Glycerone phosphate (R01015, EC 5.3.1.1). Catalysed by triosephosphate isomerase (TIM): tpiA (L2Y94_08505).
  D-Mannose => D-Mannose 6-phosphate. Protein N(pi)-phospho-L-histidine + D-Mannose <=> Protein histidine + D-Mannose 6-phosphate (R02630, EC 2.7.1.191). Catalysed by mannose PTS system EIIA component: L2Y94_04210.
  alpha-D-Glucose <=> D-Fructose (R00878, EC 5.3.1.5). Catalysed by xylose isomerase: xylA (L2Y94_18055).
  L-Fucono-1,5-lactone => L-Fuconate. L-Fucono-1,5-lactone + H2O <=> L-Fuconate (R10689, EC 3.1.1.120). Catalysed by L-fucono-1,5-lactonase: L2Y94_10165.
  L-Fuconate => 2-Dehydro-3-deoxy-L-fuconate. L-Fuconate <=> 2-Dehydro-3-deoxy-L-fuconate + H2O (R03688, EC 4.2.1.68). Catalysed by L-fuconate dehydratase: L2Y94_10150.

This pathway is Fructose and mannose metabolism - Luteibacter aegosomatis.
KEGG pathway laeg00051
Class: Metabolism > Carbohydrate metabolism

[Modules complete in this genome]
  GDP-Man biosynthesis, Fru-6P => GDP-Man (M01000)
